Campylobacter jejuni CJ677CC010

Carbohydrate-active enzymes of this genome, by CAZy family (locus or protein name [GenBank protein]).
Taxonomy ID: 197
Lineage: cellular organisms; Bacteria; Pseudomonadati; Campylobacterota; Epsilonproteobacteria; Campylobacterales; Campylobacteraceae; Campylobacter
Glycoside Hydrolases (GH) in 3 proteins; GlycosylTransferases (GT) in 24 proteins; Carbohydrate Esterases (CE) in 1 proteins; Carbohydrate-Binding Modules (CBM) in 2 proteins

GH23 (1): RB96_04225 [ALW67653.1]
GH23+CBM50 (1): RB96_03440 [ALW66678.1]
GHnc (1): RB96_07510 [ALW67420.1]
GT2 (5): RB96_05735 [ALW67093.1]; RB96_05630 [ALW67074.1]; RB96_07090 [ALW67342.1]; RB96_05700 [ALW67087.1]; RB96_05665 [ALW67081.1]
GT2+CBM47 (1): RB96_07075 [ALW67340.1]
GT4 (3): RB96_05625 [ALW67073.1]; RB96_05635 [ALW67075.1]; RB96_05615 [ALW67071.1]
GT9 (2): RB96_05655 [ALW67079.1]; RB96_05740 [ALW67094.1]
GT19 (1): RB96_01490 [ALW66316.1]
GT25 (1): RB96_05720 [ALW67090.1]
GT28 (1): RB96_05200 [ALW66991.1]
GT30 (1): RB96_03615 [ALW66711.1]
GT51 (1): RB96_02820 [ALW66560.1]
GT66 (1): RB96_05620 [ALW67072.1]
GT82 (1): RB96_05715 [ALW67089.1]
GT107+GT107 (1): RB96_06925 [ALW67318.1]
GT119 (2): RB96_06405 [ALW67223.1]; RB96_05195 [ALW66990.1]
GTnc (3): RB96_05725 [ALW67091.1]; RB96_07095 [ALW67343.1]; RB96_06515 [ALW67243.1]
CE11 (1): RB96_00475 [ALW66141.1]